# Glycosaminoglycan degradation - Diprion similis
KEGG pathway dsm00531
Organism: Diprion similis (Eukaryotes > Animals > Insects > Hymenoptera)
The steps and any description are KEGG's general ones. This genome's genes are matched to them by orthology.
Class: Metabolism > Glycan biosynthesis and metabolism

## Heparan sulfate degradation (module M00078, partly present)
1) Heparan sulfate <=> (GlcA)2 (GlcN)1 (GlcNAc)1 (LIdoA)1 (S)4. Heparan sulfate + H2O <=> Heparan sulfate + G13034 (R07811, EC 3.2.1.166). Catalysed by heparanase: 124413877.
2) (GlcA)2 (GlcN)1 (GlcNAc)1 (LIdoA)1 (S)4 => (GlcA)2 (GlcN)1 (GlcNAc)1 (LIdoA)1 (S)3. G13034 + H2O <=> G13035 + Sulfate (R07812, EC 3.1.6.13). Catalysed by iduronate 2-sulfatase: Ids (124412569).
3) (GlcA)2 (GlcN)1 (GlcNAc)1 (LIdoA)1 (S)3 => (GlcA)2 (GlcN)1 (GlcNAc)1 (S)3. Reaction R07813. No gene is listed for this step.
4) (GlcA)2 (GlcN)1 (GlcNAc)1 (S)3 => (GlcA)2 (GlcN)1 (GlcNAc)1 (S)2. G13036 + H2O <=> G13037 + Sulfate (R07814, EC 3.10.1.1). Catalysed by N-sulfoglucosamine sulfohydrolase: Sgsh (124410445).
5) (GlcA)2 (GlcN)1 (GlcNAc)1 (S)2 => (GlcA)2 (GlcNAc)2 (S)2. Acetyl-CoA + G13037 <=> CoA + G13038 (R07815, EC 2.3.1.78). Catalysed by heparan-alpha-glucosaminide N-acetyltransferase: 124411745, 124416714.
6) (GlcA)2 (GlcNAc)2 (S)2 => (GlcA)2 (GlcNAc)1 (S)2. G13038 + H2O <=> G13039 + N-Acetyl-D-glucosamine (R07816, EC 3.2.1.50). Catalysed by alpha-N-acetylglucosaminidase: Naglu (124408935).
7) (GlcA)2 (GlcNAc)1 (S)2 => (GlcA)2 (GlcNAc)1 (S)1. Reaction R07817. No gene is listed for this step.
8) (GlcA)2 (GlcNAc)1 (S)1 => (GlcA)1 (GlcNAc)1 (S)1. G13040 + H2O <=> G09660 + D-Glucuronate (R07818, EC 3.2.1.31). Catalysed by beta-glucuronidase: 124410371, 124410625.
9) (GlcA)1 (GlcNAc)1 (S)1 => (GlcA)1 (GlcNAc)1. G09660 + H2O <=> G02632 + Sulfate (R07819, EC 3.1.6.14). Catalysed by N-acetylglucosamine-6-sulfatase: 124407207.

## Keratan sulfate degradation (module M00079, partly present)
1) Keratan sulfate => (Gal)2 (GlcNAc)2 (S)3. Reaction R07805. No gene is listed for this step.
2) (Gal)2 (GlcNAc)2 (S)3 => (Gal)2 (GlcNAc)2 (S)2. Reaction R07806. No gene is listed for this step.
3) (Gal)2 (GlcNAc)2 (S)2 => (Gal)1 (GlcNAc)2 (S)2. G01977 + H2O <=> G13073 + D-Galactose (R07807, EC 3.2.1.23). Catalysed by beta-galactosidase: 124415928.
4) (Gal)1 (GlcNAc)2 (S)2 => (Gal)1 (GlcNAc)2 (S)1. G13073 + H2O <=> G13074 + Sulfate (R07808, EC 3.1.6.14). Catalysed by N-acetylglucosamine-6-sulfatase: 124407207.
5) (Gal)1 (GlcNAc)2 (S)1 => (Gal)1 (GlcNAc)1 (S)1. G13074 + H2O <=> G01391 + N-Acetyl-D-glucosamine (R07809, EC 3.2.1.52). Catalysed by hexosaminidase: 124405581, Hexo1 (124409399), 124415865.
  Alternative to steps 4-5: (Gal)1 (GlcNAc)2 (S)2 => (Gal)1 (GlcNAc)1 (S)1. G13073 + H2O <=> G01391 + N-Acetyl-D-glucosamine 6-sulfate (R07810, EC 3.2.1.52). Catalysed by hexosaminidase: 124405581, Hexo1, 124415865.

## Dermatan sulfate degradation (module M00076, partly present)
1) Dermatan sulfate => (GalNAc)2 (GlcA)1 (LIdoA)1 (S)3. Reaction R07820. No gene is listed for this step.
2) (GalNAc)2 (GlcA)1 (LIdoA)1 (S)3 => (GalNAc)2 (GlcA)1 (LIdoA)1 (S)2. G13041 + H2O <=> G13042 + Sulfate (R07821, EC 3.1.6.13). Catalysed by iduronate 2-sulfatase: Ids.
3) (GalNAc)2 (GlcA)1 (LIdoA)1 (S)2 => (GalNAc)2 (GlcA)1 (S)2. Reaction R07822. No gene is listed for this step.
4) (GalNAc)2 (GlcA)1 (S)2 => (GalNAc)2 (GlcA)1 (S)1. G12336 + H2O <=> G13043 + Sulfate (R07823, EC 3.1.6.12). Catalysed by arylsulfatase B: 124404011, 124404012, 124412657.
5) (GalNAc)2 (GlcA)1 (S)1 => DWA-2. G13043 + H2O <=> DWA-2 + N-Acetylgalactosamine (R07824, EC 3.2.1.35). Catalysed by hyaluronoglucosaminidase: 124412389.

## Further reactions
  (GalNAc)2 (GlcA)1 (S)2 => DWA-2. G12336 + H2O <=> DWA-2 + N-Acetylgalactosamine 4-sulfate (R07825, EC 3.2.1.35). Catalysed by hyaluronoglucosaminidase: 124412389.
  Hyaluronic acid => (GlcA)2 (GlcNAc)2. Hyaluronic acid + H2O <=> Hyaluronic acid + G00526 (R10905, EC 3.2.1.35). Catalysed by hyaluronoglucosaminidase: 124412389.
  (GlcA)2 (GlcNAc)2 => (GlcA)1 (GlcNAc)2. G00526 + H2O <=> G00711 + D-Glucuronate (R10830, EC 3.2.1.31). Catalysed by beta-glucuronidase: 124410371, 124410625.

## Other genes on the map
  124405411: arylsulfatase
